Phospholipid metabolism in Malikia granosa

Class: Lipid metabolism. Proteins placed by automatic annotation (unreviewed entries).

Member: acyl phosphate:glycerol-3-phosphate acyltransferase (EC 2.3.1.275). Genes: plsY (C6P64_11720, A0A2S9K3A6)
  an acyl phosphate + sn-glycerol 3-phosphate = a 1-acyl-sn-glycero-3-phosphate + phosphate [RHEA:34075]
Member: phosphate acyltransferase (EC 2.3.1.274). Genes: plsX (C6P64_03935, A0A2S9K7N7)
  a fatty acyl-[ACP] + phosphate = an acyl phosphate + holo-[ACP] [RHEA:42292]
